Organism: Oryza brachyantha
Source: MapMan bin assignment (PLAZA 5.0)

Genes assigned to this bin (4):
LOC102713654, OB02G42320, OB03G29210, OB04G24730

MapMan bin: Cellular respiration > oxidative phosphorylation > cytochrome c oxidase complex > core components > component COX6b
Identifier: 2.4.5.1.7
Parent bin: Cellular respiration > oxidative phosphorylation > cytochrome c oxidase complex > core components
